Monobactam biosynthesis - Pedobacter sp. KBS0701
KEGG pathway pek00261
Organism: Pedobacter sp. KBS0701 (Prokaryotes > Bacteria > Bacteroidota > Pedobacter)
The steps and any description are KEGG's general ones. This genome's genes are matched to them by orthology.
Class: Metabolism > Biosynthesis of other secondary metabolites

[Reactions]
- L-Aspartate => 4-Phospho-L-aspartate. ATP + L-Aspartate <=> ADP + 4-Phospho-L-aspartate (R00480, EC 2.7.2.4). Catalysed by aspartate kinase: FFJ24_009065, FFJ24_012365; bifunctional aspartokinase / homoserine dehydrogenase 1: thrA (FFJ24_024085).
- Sulfate => Adenylyl sulfate. ATP + Sulfate <=> Diphosphate + Adenylyl sulfate (R00529, EC 2.7.7.4). Catalysed by sulfate adenylyltransferase subunit 1: FFJ24_004020; sulfate adenylyltransferase subunit 2: cysD (FFJ24_004015).
- Pyruvate + L-Aspartate 4-semialdehyde => (2S,4S)-4-Hydroxy-2,3,4,5-tetrahydrodipicolinate. L-Aspartate 4-semialdehyde + Pyruvate <=> (2S,4S)-4-Hydroxy-2,3,4,5-tetrahydrodipicolinate + H2O (R10147, EC 4.3.3.7). Catalysed by 4-hydroxy-tetrahydrodipicolinate synthase: FFJ24_001615, FFJ24_008110.
- (2S,4S)-4-Hydroxy-2,3,4,5-tetrahydrodipicolinate => 2,3,4,5-Tetrahydrodipicolinate. 2,3,4,5-Tetrahydrodipicolinate + NAD+ + H2O <=> (2S,4S)-4-Hydroxy-2,3,4,5-tetrahydrodipicolinate + NADH + H+ (R04198, EC 1.17.1.8). Catalysed by 4-hydroxy-tetrahydrodipicolinate reductase: dapB (FFJ24_016145).
- (2S,4S)-4-Hydroxy-2,3,4,5-tetrahydrodipicolinate => 2,3,4,5-Tetrahydrodipicolinate. 2,3,4,5-Tetrahydrodipicolinate + NADP+ + H2O <=> (2S,4S)-4-Hydroxy-2,3,4,5-tetrahydrodipicolinate + NADPH + H+ (R04199, EC 1.17.1.8). Catalysed by 4-hydroxy-tetrahydrodipicolinate reductase: dapB.

[Other genes on the map]
- FFJ24_015830: aspartate-semialdehyde dehydrogenase [K00133; EC 1.2.1.11]
